Pathway: Fructose and mannose metabolism - Methanobacterium lacus
KEGG pathway mel00051
Organism: Methanobacterium lacus (Prokaryotes > Archaea > Methanobacteriota > Methanobacterium)
Projected from a reference pathway through KEGG orthologs, so not all of it need apply to this organism.
Class: Metabolism > Carbohydrate metabolism

[Reactions]
  D-Mannose 6-phosphate <=> D-Mannose 1-phosphate (R01818, EC 5.4.2.8). Catalysed by phosphomannomutase / phosphoglucomutase: Metbo_2461.
  GDP-mannose => GDP-4-dehydro-6-deoxy-D-mannose. GDP-mannose <=> GDP-4-dehydro-6-deoxy-D-mannose + H2O (R00888, EC 4.2.1.47). Catalysed by GDPmannose 4,6-dehydratase: Metbo_1294, Metbo_0839.
  D-Fructose 1,6-bisphosphate => D-Fructose 6-phosphate. D-Fructose 1,6-bisphosphate + H2O <=> D-Fructose 6-phosphate + Orthophosphate (R00762, EC 3.1.3.11). Catalysed by fructose 1,6-bisphosphate aldolase/phosphatase: Metbo_0582.
  D-Fructose 1,6-bisphosphate <=> D-Glyceraldehyde 3-phosphate. D-Fructose 1,6-bisphosphate <=> Glycerone phosphate + D-Glyceraldehyde 3-phosphate (R01068, EC 4.1.2.13). Catalysed by fructose 1,6-bisphosphate aldolase/phosphatase: Metbo_0582; fructose-bisphosphate aldolase / 2-amino-3,7-dideoxy-D-threo-hept-6-ulosonate synthase: Metbo_1361.
  D-Glyceraldehyde 3-phosphate <=> Glycerone phosphate (R01015, EC 5.3.1.1). Catalysed by triosephosphate isomerase (TIM): Metbo_2401.
  D-Fructose 1-phosphate <=> Glycerone phosphate + D-Glyceraldehyde (R02568, EC 4.1.2.13). Catalysed by fructose 1,6-bisphosphate aldolase/phosphatase: Metbo_0582; fructose-bisphosphate aldolase / 2-amino-3,7-dideoxy-D-threo-hept-6-ulosonate synthase: Metbo_1361.
  L-Fuculose 1-phosphate => (S)-Lactaldehyde + Glycerone phosphate. L-Fuculose 1-phosphate <=> Glycerone phosphate + (S)-Lactaldehyde (R02262, EC 4.1.2.17). Catalysed by L-fuculose-phosphate aldolase: Metbo_0114.
